# Tyrosine metabolism - Sceloporus undulatus (fence lizard)
KEGG pathway sund00350
Organism: Sceloporus undulatus (fence lizard) (Eukaryotes > Animals > Reptiles > Squamata)
Derived from the reference map by orthology, which does not show that the pathway is active here.
Class: Metabolism > Amino acid metabolism

Tyrosine degradation, tyrosine => homogentisate (module M00044, complete in this genome)
(1) L-Tyrosine => 3-(4-Hydroxyphenyl)pyruvate. L-Tyrosine + 2-Oxoglutarate <=> 3-(4-Hydroxyphenyl)pyruvate + L-Glutamate (R00734, EC 2.6.1.1, 2.6.1.5). Catalysed by tyrosine aminotransferase: TAT (121914760); aspartate aminotransferase, cytoplasmic: GOT1L1 (121934742), GOT1 (121926583); aspartate aminotransferase, mitochondrial: GOT2 (121914942). Alternatively: L-Tyrosine + H2O + Oxygen <=> 3-(4-Hydroxyphenyl)pyruvate + Ammonia + Hydrogen peroxide (R00729, EC 1.4.3.2). Catalysed by L-amino-acid oxidase: 121918314, 121920299, 121920300, 121920301, 121920302, 121920303.
(2) 3-(4-Hydroxyphenyl)pyruvate => Homogentisate. 3-(4-Hydroxyphenyl)pyruvate + Oxygen <=> Homogentisate + CO2 (R02521, EC 1.13.11.27). Catalysed by 4-hydroxyphenylpyruvate dioxygenase: HPD (121916640).
(3) Homogentisate => 4-Maleylacetoacetate. Homogentisate + Oxygen <=> 4-Maleylacetoacetate (R02519, EC 1.13.11.5). Catalysed by homogentisate 1,2-dioxygenase: HGD (121921197).
(4) 4-Maleylacetoacetate <=> 4-Fumarylacetoacetate (R03181, EC 5.2.1.2). Catalysed by maleylacetoacetate isomerase: GSTZ1 (121914395).
(5) 4-Fumarylacetoacetate => Acetoacetate + Fumarate. Acetoacetate + Fumarate <=> 4-Fumarylacetoacetate + H2O (R01364, EC 3.7.1.2). Catalysed by fumarylacetoacetase: FAH (121934113).

Catecholamine biosynthesis, tyrosine => dopamine => noradrenaline => adrenaline (module M00042, complete in this genome)
(1) L-Tyrosine => 3,4-Dihydroxy-L-phenylalanine. L-Tyrosine + Oxygen <=> 3,4-Dihydroxy-L-phenylalanine + H2O (R00731, EC 1.14.18.1). Catalysed by tyrosinase: TYR (121926332). Alternatively: Tetrahydrobiopterin + L-Tyrosine + Oxygen <=> 3,4-Dihydroxy-L-phenylalanine + Dihydrobiopterin + H2O (R01815, EC 1.14.16.2). Catalysed by tyrosine 3-monooxygenase: 121930910, TH (121922073).
(2) 3,4-Dihydroxy-L-phenylalanine => Dopamine. 3,4-Dihydroxy-L-phenylalanine <=> Dopamine + CO2 (R02080, EC 4.1.1.28). Catalysed by aromatic-L-amino-acid/L-tryptophan decarboxylase: DDC (121934280).
(3) Dopamine => L-Noradrenaline. Dopamine + 2 Ascorbate + Oxygen <=> L-Noradrenaline + 2 Monodehydroascorbate + H2O (R02535, EC 1.14.17.1). Catalysed by dopamine beta-monooxygenase: DBH (121936462).
(4) L-Noradrenaline => L-Adrenaline. S-Adenosyl-L-methionine + L-Noradrenaline <=> S-Adenosyl-L-homocysteine + L-Adrenaline (R02533, EC 2.1.1.28). Catalysed by phenylethanolamine N-methyltransferase: PNMT (121934184).

Thyroid hormone biosynthesis, tyrosine => triiodothyronine/thyroxine (module M00043, complete in this genome)
(1) L-Tyrosine => 3-Iodo-L-tyrosine. Hydroiodic acid + 3-Iodo-L-tyrosine <=> Iodine + L-Tyrosine (R03539, EC 1.11.1.8). Catalysed by thyroid peroxidase: TPO (121925349).
(2) 3-Iodo-L-tyrosine => 3,5-Diiodo-L-tyrosine. Hydroiodic acid + 3,5-Diiodo-L-tyrosine <=> 3-Iodo-L-tyrosine + Iodine (R03973, EC 1.11.1.8). Catalysed by thyroid peroxidase: TPO.
(3) 3,5-Diiodo-L-tyrosine => Triiodothyronine. 3-Iodo-L-tyrosine + 3,5-Diiodo-L-tyrosine + Hydrogen peroxide <=> Triiodothyronine + Dehydroalanine + 2 H2O (R03953, EC 1.11.1.8). Catalysed by thyroid peroxidase: TPO.
(4) From the product of step 2: 3,5-Diiodo-L-tyrosine => Thyroxine. 2 3,5-Diiodo-L-tyrosine + Hydrogen peroxide <=> Thyroxine + Dehydroalanine + 2 H2O (R03208, EC 1.11.1.8). Catalysed by thyroid peroxidase: TPO.

Further reactions
  3,4-Dihydroxyphenylacetaldehyde => 3,4-Dihydroxyphenylacetate. 3,4-Dihydroxyphenylacetaldehyde + NAD+ + H2O <=> 3,4-Dihydroxyphenylacetate + NADH + H+ (R03300, EC 1.2.1.5). Catalysed by aldehyde dehydrogenase (NAD(P)+): 121936099, 121926112.
  3,4-Dihydroxyphenylacetate => Homovanillate. S-Adenosyl-L-methionine + 3,4-Dihydroxyphenylacetate <=> S-Adenosyl-L-homocysteine + Homovanillate (R03304, EC 2.1.1.6). Catalysed by catechol O-methyltransferase: COMT (121916474), TOMT (121926899).
  3,4-Dihydroxyphenylacetaldehyde => 3,4-Dihydroxyphenylacetate. 3,4-Dihydroxyphenylacetaldehyde + NADP+ + H2O <=> 3,4-Dihydroxyphenylacetate + NADPH + H+ (R03302, EC 1.2.1.5). Catalysed by aldehyde dehydrogenase (NAD(P)+): 121936099, 121926112.
  L-Dopachrome <=> 5,6-Dihydroxyindole-2-carboxylate (R03673, EC 5.3.3.12). Catalysed by dopachrome tautomerase: DCT (121925848).
  5,6-Dihydroxyindole-2-carboxylate => 5,6-Indolequinone-2-carboxylic acid. 2 5,6-Dihydroxyindole-2-carboxylate + Oxygen <=> 2 5,6-Indolequinone-2-carboxylic acid + 2 H2O (R08965, EC 1.14.18.-). Catalysed by tyrosinase-related protein 1: TYRP1 (121922589).
  5,6-Dihydroxyindole => Indole-5,6-quinone. 2 5,6-Dihydroxyindole + Oxygen <=> 2 Indole-5,6-quinone + 2 H2O (R04884, EC 1.14.18.1). Catalysed by tyrosinase: TYR.
  L-Tyrosine => Tyramine. L-Tyrosine <=> Tyramine + CO2 (R00736, EC 4.1.1.28). Catalysed by aromatic-L-amino-acid/L-tryptophan decarboxylase: DDC.
  Tyramine => 4-Hydroxyphenylacetaldehyde. Tyramine + H2O + Oxygen <=> 4-Hydroxyphenylacetaldehyde + Ammonia + Hydrogen peroxide (R02382, EC 1.4.3.21, 1.4.3.4). Catalysed by monoamine oxidase: 121927300, 121925515, 121925720; primary-amine oxidase: 121934530, 121935130, 121924846.
  4-Hydroxyphenylacetaldehyde <=> 4-Hydroxyphenylacetate. 4-Hydroxyphenylacetaldehyde + NAD+ + H2O <=> 4-Hydroxyphenylacetate + NADH + H+ (R02695, EC 1.2.1.5). Catalysed by aldehyde dehydrogenase (NAD(P)+): 121936099, 121926112.
  3-Fumarylpyruvate => Pyruvate + Fumarate. 3-Fumarylpyruvate + H2O <=> Fumarate + Pyruvate (R01085, EC 3.7.1.5). Catalysed by acylpyruvate hydrolase: FAHD1 (121914308).
  Gentisate aldehyde => 2,5-Dihydroxybenzoate. 2,5-Dihydroxybenzoate + Hydrogen peroxide <=> Gentisate aldehyde + Oxygen + H2O (R02657, EC 1.2.3.1). Catalysed by aldehyde oxidase: AOX1 (121919022).
  4-Hydroxyphenylacetaldehyde <=> 4-Hydroxyphenylacetate. 4-Hydroxyphenylacetaldehyde + NADP+ + H2O <=> 4-Hydroxyphenylacetate + NADPH + H+ (R02697, EC 1.2.1.5). Catalysed by aldehyde dehydrogenase (NAD(P)+): 121936099, 121926112.
  L-Tyrosine => Dopaquinone. 3,4-Dihydroxy-L-phenylalanine + L-Tyrosine + Oxygen <=> Dopaquinone + 3,4-Dihydroxy-L-phenylalanine + H2O (R02078, EC 1.14.18.1). Catalysed by tyrosinase: TYR.
  3-(4-Hydroxyphenyl)pyruvate <=> 2-Hydroxy-3-(4-hydroxyphenyl)propenoate (R03342, EC 5.3.2.1). Catalysed by phenylpyruvate tautomerase: MIF (121930544).
  Dopamine => 3,4-Dihydroxyphenylacetaldehyde. Dopamine + H2O + Oxygen <=> 3,4-Dihydroxyphenylacetaldehyde + Ammonia + Hydrogen peroxide (R04300, EC 1.4.3.21, 1.4.3.4). Catalysed by monoamine oxidase: 121927300, 121925515, 121925720; primary-amine oxidase: 121934530, 121935130, 121924846.
  Dopamine => 3-Methoxytyramine. S-Adenosyl-L-methionine + Dopamine <=> S-Adenosyl-L-homocysteine + 3-Methoxytyramine (R04301, EC 2.1.1.6). Catalysed by catechol O-methyltransferase: COMT, TOMT.
  3-Methoxytyramine => 3-Methoxy-4-hydroxyphenylacetaldehyde. 3-Methoxytyramine + H2O + Oxygen <=> 3-Methoxy-4-hydroxyphenylacetaldehyde + Hydrogen peroxide + Ammonia (R04890, EC 1.4.3.4). Catalysed by monoamine oxidase: 121927300, 121925515, 121925720.
  3-Methoxy-4-hydroxyphenylacetaldehyde => Homovanillate. 3-Methoxy-4-hydroxyphenylacetaldehyde + NAD+ + H2O <=> Homovanillate + NADH + H+ (R04888, EC 1.2.1.5). Catalysed by aldehyde dehydrogenase (NAD(P)+): 121936099, 121926112.
  3-Methoxy-4-hydroxyphenylacetaldehyde => Homovanillate. 3-Methoxy-4-hydroxyphenylacetaldehyde + NADP+ + H2O <=> Homovanillate + NADPH + H+ (R04889, EC 1.2.1.5). Catalysed by aldehyde dehydrogenase (NAD(P)+): 121936099, 121926112.
  L-Noradrenaline => 3,4-Dihydroxymandelaldehyde. L-Noradrenaline + H2O + Oxygen <=> 3,4-Dihydroxymandelaldehyde + Ammonia + Hydrogen peroxide (R02532, EC 1.4.3.4). Catalysed by monoamine oxidase: 121927300, 121925515, 121925720.
  3,4-Dihydroxymandelaldehyde <=> 3,4-Dihydroxymandelate. 3,4-Dihydroxymandelaldehyde + NAD+ + H2O <=> 3,4-Dihydroxymandelate + NADH + H+ (R04882, EC 1.2.1.5). Catalysed by aldehyde dehydrogenase (NAD(P)+): 121936099, 121926112.
  3,4-Dihydroxymandelate <=> 3-Methoxy-4-hydroxymandelate. S-Adenosyl-L-methionine + 3,4-Dihydroxymandelate <=> S-Adenosyl-L-homocysteine + 3-Methoxy-4-hydroxymandelate (R04887, EC 2.1.1.6). Catalysed by catechol O-methyltransferase: COMT, TOMT.
  3,4-Dihydroxymandelaldehyde <=> 3,4-Dihydroxymandelate. 3,4-Dihydroxymandelaldehyde + NADP+ + H2O <=> 3,4-Dihydroxymandelate + NADPH + H+ (R04883, EC 1.2.1.5). Catalysed by aldehyde dehydrogenase (NAD(P)+): 121936099, 121926112.
  L-Noradrenaline => L-Normetanephrine. S-Adenosyl-L-methionine + L-Noradrenaline <=> S-Adenosyl-L-homocysteine + L-Normetanephrine (R02534, EC 2.1.1.6). Catalysed by catechol O-methyltransferase: COMT, TOMT.
  L-Normetanephrine => 3-Methoxy-4-hydroxyphenylglycolaldehyde. L-Normetanephrine + H2O + Oxygen <=> 3-Methoxy-4-hydroxyphenylglycolaldehyde + Ammonia + Hydrogen peroxide (R04893, EC 1.4.3.4). Catalysed by monoamine oxidase: 121927300, 121925515, 121925720.
  3-Methoxy-4-hydroxyphenylglycolaldehyde => 3-Methoxy-4-hydroxymandelate. 3-Methoxy-4-hydroxyphenylglycolaldehyde + NAD+ + H2O <=> 3-Methoxy-4-hydroxymandelate + NADH + H+ (R04891, EC 1.2.1.5). Catalysed by aldehyde dehydrogenase (NAD(P)+): 121936099, 121926112.
  3-Methoxy-4-hydroxyphenylglycolaldehyde => 3-Methoxy-4-hydroxymandelate. 3-Methoxy-4-hydroxyphenylglycolaldehyde + NADP+ + H2O <=> 3-Methoxy-4-hydroxymandelate + NADPH + H+ (R04892, EC 1.2.1.5). Catalysed by aldehyde dehydrogenase (NAD(P)+): 121936099, 121926112.
  L-Adrenaline => 3,4-Dihydroxymandelaldehyde. L-Adrenaline + H2O + Oxygen <=> 3,4-Dihydroxymandelaldehyde + Methylamine + Hydrogen peroxide (R02919, EC 1.4.3.4). Catalysed by monoamine oxidase: 121927300, 121925515, 121925720.
  L-Adrenaline => L-Metanephrine. S-Adenosyl-L-methionine + L-Adrenaline <=> S-Adenosyl-L-homocysteine + L-Metanephrine (R02920, EC 2.1.1.6). Catalysed by catechol O-methyltransferase: COMT, TOMT.
  L-Metanephrine => 3-Methoxy-4-hydroxyphenylglycolaldehyde. L-Metanephrine + H2O + Oxygen <=> 3-Methoxy-4-hydroxyphenylglycolaldehyde + Hydrogen peroxide + Methylamine (R04894, EC 1.4.3.4). Catalysed by monoamine oxidase: 121927300, 121925515, 121925720.
  3,4-Dihydroxyphenylethyleneglycol <=> 3,4-Dihydroxymandelaldehyde. 3,4-Dihydroxyphenylethyleneglycol + NAD+ <=> 3,4-Dihydroxymandelaldehyde + NADH + H+ (R04880, EC 1.1.1.1). Catalysed by S-(hydroxymethyl)glutathione dehydrogenase / alcohol dehydrogenase: 121931723; alcohol dehydrogenase 1/7: 121917915, 121932235, 121932236, 121932237, 121932238, 121932242, 121932243, 121932244, 121932291, 121932292, 121932293.
  3,4-Dihydroxyphenylethyleneglycol => 3-Methoxy-4-hydroxyphenylethyleneglycol. S-Adenosyl-L-methionine + 3,4-Dihydroxyphenylethyleneglycol <=> S-Adenosyl-L-homocysteine + 3-Methoxy-4-hydroxyphenylethyleneglycol (R04881, EC 2.1.1.6). Catalysed by catechol O-methyltransferase: COMT, TOMT.

Compounds on the reference map, across all species
Pyruvate; Succinate; L-Tyrosine; Fumarate; Phenol; Acetoacetate; Succinate semialdehyde; 3,4-Dihydroxy-L-phenylalanine; Tyramine; Hydroquinone; Homogentisate; L-Noradrenaline; 2,5-Dihydroxybenzoate; 4-Hydroxyphenylacetate; L-Adrenaline; 4-Coumarate; Dopaquinone; 4-Maleylacetoacetate; 3,5-Diiodo-L-tyrosine; 4-Fumarylacetoacetate; 3,4-Dihydroxyphenylacetate; 3-(4-Hydroxyphenyl)pyruvate; Maleic acid; L-Dopachrome; Thyroxine; Rosmarinate; Maleylpyruvate; N-Methyltyramine; Triiodothyronine; 3-Fumarylpyruvate; 3-Iodo-L-tyrosine; 2-Oxohept-3-enedioate; 4-Chlorophenylacetate; Dopamine; 4-Hydroxyphenylacetaldehyde; (R)-3-(4-Hydroxyphenyl)lactate; 3,4-Dihydroxyphenylacetaldehyde; 3-(3,4-Dihydroxyphenyl)pyruvate; 5-Carboxy-2-oxohept-3-enedioate; 5,6-Dihydroxyindole-2-carboxylate; 5-Carboxymethyl-2-hydroxymuconate; 3-Amino-3-(4-hydroxyphenyl)propanoate; 2-Hydroxy-5-carboxymethylmuconate semialdehyde; 4-(L-Alanin-3-yl)-2-hydroxy-cis,cis-muconate 6-semialdehyde; 5-(L-Alanin-3-yl)-2-hydroxy-cis,cis-muconate 6-semialdehyde; 4-Hydroxyphenylacetyl-CoA; 2-Hydroxy-3-(4-hydroxyphenyl)propenoate; 3,4-Dihydroxyphenylethyleneglycol; 3,4-Dihydroxymandelaldehyde; 5,6-Dihydroxyindole; Indole-5,6-quinone; 3,4-Dihydroxymandelate; 3-Methoxy-4-hydroxyphenylacetaldehyde; Homovanillate; 3-Methoxy-4-hydroxyphenylglycolaldehyde; 3-Methoxy-4-hydroxymandelate; Gentisate aldehyde; 3-Methoxytyramine; L-Metanephrine; L-Normetanephrine; 3-Hydroxyphenylacetate; 3-Methoxy-4-hydroxyphenylethyleneglycol; 4-Hydroxyphenylacetylglutamic acid; p-Hydroxyphenylacetylglycine; 2-Hydroxyhepta-2,4-dienedioate; 2-Carboxy-2,3-dihydro-5,6-dihydroxyindole; 4-Hydroxyphenylethanol; Salidroside; Stizolobate; Stizolobinate; Hordenine; 2,4-Dihydroxyhept-2-enedioate; 3,4-Dihydroxyphenylpropanoate; Cysteinyldopa; Phaeomelanin; Eumelanin; 5,6-Indolequinone-2-carboxylic acid; (R)-3-(3,4-Dihydroxyphenyl)lactate

Modules complete in this genome
  Thyroid hormone biosynthesis, tyrosine => triiodothyronine/thyroxine (M00043)
  Catecholamine biosynthesis, tyrosine => dopamine => noradrenaline => adrenaline (M00042)
  Tyrosine degradation, tyrosine => homogentisate (M00044)

Related pathways
  Citrate cycle (TCA cycle); Phenylalanine metabolism; Phenylalanine, tyrosine and tryptophan biosynthesis; Pyruvate metabolism; Butanoate metabolism
